MapMan bin: RNA processing > RNA 3'-end processing > mRNA polyadenylation > Cleavage Factor I (CF-Im) complex > component CPFS6/CFIm68
Species: Triticum turgidum
Database: MapMan bin assignment (PLAZA 5.0)
Identifier: 16.3.1.4.2
Parent bin: RNA processing > RNA 3'-end processing > mRNA polyadenylation > Cleavage Factor I (CF-Im) complex

Genes assigned to this bin (2):
- TRITD2Bv1G164580
- TRITD5Av1G154780
